Pathway: Amino sugar and nucleotide sugar metabolism - Shewanella chilikensis
KEGG pathway schk00520
Organism: Shewanella chilikensis (Prokaryotes > Bacteria > other Gammaproteobacteria > Shewanella)
Projected from a reference pathway through KEGG orthologs, so not all of it need apply to this organism.
Class: Metabolism > Glycan biosynthesis and metabolism

[UDP-MurNAc biosynthesis, Fru-6P => UDP-MurNAc (module M00995, complete in this genome)]
1. D-Fructose 6-phosphate => D-Glucosamine 6-phosphate. L-Glutamine + D-Fructose 6-phosphate <=> L-Glutamate + D-Glucosamine 6-phosphate (R00768, EC 2.6.1.16). Catalysed by glutamine---fructose-6-phosphate transaminase (isomerizing): GII14_06325, glmS (GII14_20705).
2. D-Glucosamine 6-phosphate <=> alpha-D-Glucosamine 1-phosphate. alpha-D-Glucosamine 1-phosphate <=> D-Glucosamine 6-phosphate (R02060, EC 5.4.2.10). Catalysed by phosphoglucosamine mutase: glmM (GII14_05255).
3. alpha-D-Glucosamine 1-phosphate => N-Acetyl-alpha-D-glucosamine 1-phosphate. Acetyl-CoA + alpha-D-Glucosamine 1-phosphate <=> CoA + N-Acetyl-alpha-D-glucosamine 1-phosphate (R05332, EC 2.3.1.157). Catalysed by bifunctional UDP-N-acetylglucosamine pyrophosphorylase / glucosamine-1-phosphate N-acetyltransferase: glmU (GII14_22040).
4. N-Acetyl-alpha-D-glucosamine 1-phosphate => UDP-N-acetyl-alpha-D-glucosamine. UTP + N-Acetyl-alpha-D-glucosamine 1-phosphate <=> Diphosphate + UDP-N-acetyl-alpha-D-glucosamine (R00416, EC 2.7.7.23). Catalysed by bifunctional UDP-N-acetylglucosamine pyrophosphorylase / glucosamine-1-phosphate N-acetyltransferase: glmU.
5. UDP-N-acetyl-alpha-D-glucosamine => UDP-N-acetyl-3-(1-carboxyvinyl)-D-glucosamine. Phosphoenolpyruvate + UDP-N-acetyl-alpha-D-glucosamine <=> UDP-N-acetyl-3-(1-carboxyvinyl)-D-glucosamine + Orthophosphate (R00660, EC 2.5.1.7). Catalysed by UDP-N-acetylglucosamine 1-carboxyvinyltransferase: murA (GII14_02655).
6. UDP-N-acetyl-3-(1-carboxyvinyl)-D-glucosamine => UDP-N-acetylmuramate. UDP-N-acetylmuramate + NAD+ <=> UDP-N-acetyl-3-(1-carboxyvinyl)-D-glucosamine + NADH + H+ (R03191, EC 1.3.1.98). Catalysed by UDP-N-acetylmuramate dehydrogenase: murB (GII14_00940). Alternatively: UDP-N-acetylmuramate + NADP+ <=> UDP-N-acetyl-3-(1-carboxyvinyl)-D-glucosamine + NADPH + H+ (R03192, EC 1.3.1.98). Catalysed by UDP-N-acetylmuramate dehydrogenase: murB.

[UDP-MurNAc biosynthesis, anhMurNAc => UDP-MurNAc (module M00996, complete in this genome)]
1. 1,6-Anhydro-N-acetyl-beta-muramate => N-Acetylmuramic acid 6-phosphate. ATP + 1,6-Anhydro-N-acetyl-beta-muramate + H2O <=> ADP + N-Acetylmuramic acid 6-phosphate (R12755, EC 2.7.1.170). Catalysed by anhydro-N-acetylmuramic acid kinase: GII14_06385.
2. N-Acetylmuramic acid 6-phosphate => N-Acetylmuramate. N-Acetylmuramic acid 6-phosphate + H2O <=> N-Acetylmuramate + Orthophosphate (R11785, EC 3.1.3.105). Catalysed by N-acetyl-D-muramate 6-phosphate phosphatase: GII14_11655.
3. N-Acetylmuramate => N-Acetylmuramic acid alpha-1-phosphate. N-Acetylmuramate + ATP <=> N-Acetylmuramic acid alpha-1-phosphate + ADP (R11024, EC 2.7.1.221). Catalysed by N-acetylmuramate 1-kinase: GII14_16990.
4. N-Acetylmuramic acid alpha-1-phosphate => UDP-N-acetylmuramate. N-Acetylmuramic acid alpha-1-phosphate + UTP <=> UDP-N-acetylmuramate + Diphosphate (R11025, EC 2.7.7.99). Catalysed by N-acetyl-alpha-D-muramate 1-phosphate uridylyltransferase: GII14_16985.

[UDP-GlcA/GalA biosynthesis, UDP-Glc => UDP-GlcA => UDP-GalA (module M00999, complete in this genome)]
1. UDP-glucose => UDP-glucuronate. UDP-glucose + H2O + 2 NAD+ <=> UDP-glucuronate + 2 NADH + 2 H+ (R00286, EC 1.1.1.22). Catalysed by UDPglucose 6-dehydrogenase: GII14_08500.
2. UDP-glucuronate <=> UDP-D-galacturonate (R01385, EC 5.1.3.6). Catalysed by UDP-glucuronate 4-epimerase: GII14_08505.

[UDP-Glc biosynthesis, Glc => UDP-Glc (module M00549, partly present)]
1. alpha-D-Glucose => alpha-D-Glucose 6-phosphate. Reaction R01786 or R02189. No gene is listed for this step.
2. alpha-D-Glucose 6-phosphate <=> D-Glucose 1-phosphate. D-Glucose 1-phosphate <=> alpha-D-Glucose 6-phosphate (R00959, EC 5.4.2.2). Catalysed by phosphoglucomutase: GII14_11825.
3. D-Glucose 1-phosphate <=> UDP-glucose. UTP + D-Glucose 1-phosphate <=> Diphosphate + UDP-glucose (R00289, EC 2.7.7.9). Catalysed by UTP--glucose-1-phosphate uridylyltransferase: galU (GII14_07845), galU (GII14_14820).

[Further reactions]
* N-Acetyl-D-glucosamine => N-Acetyl-D-glucosamine 6-phosphate. ATP + N-Acetyl-D-glucosamine <=> ADP + N-Acetyl-D-glucosamine 6-phosphate (R01201, EC 2.7.1.59). Catalysed by N-acetylglucosamine kinase: GII14_13785.
* D-Mannose 6-phosphate <=> D-Mannose 1-phosphate (R01818, EC 5.4.2.8). Catalysed by phosphomannomutase: GII14_13290.
* alpha-D-Galactose => alpha-D-Galactose 1-phosphate. ATP + alpha-D-Galactose <=> ADP + alpha-D-Galactose 1-phosphate (R01092, EC 2.7.1.6). Catalysed by galactokinase: galK (GII14_02460).
* UDP-glucose <=> UDP-alpha-D-galactose (R00291, EC 5.1.3.2). Catalysed by UDP-glucose 4-epimerase: galE (GII14_14825).
* UDP-N-acetyl-alpha-D-glucosamine <=> UDP-N-acetyl-D-mannosamine (R00420, EC 5.1.3.14). Catalysed by UDP-N-acetylglucosamine 2-epimerase (non-hydrolysing): GII14_07720.
* N-Acetyl-D-glucosamine 6-phosphate => D-Glucosamine 6-phosphate. N-Acetyl-D-glucosamine 6-phosphate + H2O <=> D-Glucosamine 6-phosphate + Acetate (R02059, EC 3.5.1.25). Catalysed by N-acetylglucosamine-6-phosphate deacetylase: nagA (GII14_06330), nagA (GII14_13780).
* N-Acetyl-D-glucosamine => N-Acetyl-D-glucosamine 6-phosphate. Protein N(pi)-phospho-L-histidine + N-Acetyl-D-glucosamine <=> Protein histidine + N-Acetyl-D-glucosamine 6-phosphate (R05199, EC 2.7.1.193). Catalysed by sugar PTS system EIIA component: GII14_12335.
* N-Acetyl-D-glucosamine => N-Acetyl-alpha-D-glucosamine 1-phosphate. N-Acetyl-D-glucosamine + ATP <=> N-Acetyl-alpha-D-glucosamine 1-phosphate + ADP (R08968, EC 2.7.1.162, 2.7.1.-). Catalysed by N-acetylmuramate 1-kinase: GII14_16990.
* D-Glucosamine => D-Glucosamine 6-phosphate. ATP + D-Glucosamine <=> ADP + D-Glucosamine 6-phosphate (R01961, EC 2.7.1.8). Catalysed by glucosamine kinase: GII14_06320.
* Chitobiose => N-Acetyl-D-glucosamine. Chitobiose + H2O <=> 2 N-Acetyl-D-glucosamine (R00022, EC 3.2.1.52). Catalysed by beta-N-acetylhexosaminidase: nagZ (GII14_08205); hexosaminidase: GII14_06315.
* N-Acetylmuramate => N-Acetylmuramic acid 6-phosphate. N-Acetylmuramate + Protein N(pi)-phospho-L-histidine <=> N-Acetylmuramic acid 6-phosphate + Protein histidine (R08559, EC 2.7.1.192). Catalysed by sugar PTS system EIIA component: GII14_12335.
* alpha-D-Glucose 6-phosphate <=> beta-D-Fructose 6-phosphate (R02740, EC 5.3.1.9). Catalysed by glucose-6-phosphate isomerase: GII14_15965.
* alpha-D-Glucose 6-phosphate <=> D-Fructose 6-phosphate (R13199, EC 5.3.1.9). Catalysed by glucose-6-phosphate isomerase: GII14_15965.
* D-Glucose 1-phosphate <=> ADP-glucose. ATP + D-Glucose 1-phosphate <=> Diphosphate + ADP-glucose (R00948, EC 2.7.7.27). Catalysed by glucose-1-phosphate adenylyltransferase: glgC (GII14_15605).
* D-Glucose 1-phosphate => dTDP-glucose. dTTP + D-Glucose 1-phosphate <=> Diphosphate + dTDP-glucose (R02328, EC 2.7.7.24). Catalysed by glucose-1-phosphate thymidylyltransferase: rfbA (GII14_07735), GII14_07860.
* D-Fructose => D-Fructose 6-phosphate. ATP + D-Fructose <=> ADP + D-Fructose 6-phosphate (R00760, EC 2.7.1.4). Catalysed by fructokinase: GII14_14860.
* D-Glucose => alpha-D-Glucose 6-phosphate. Protein N(pi)-phospho-L-histidine + D-Glucose <=> Protein histidine + alpha-D-Glucose 6-phosphate (R02738, EC 2.7.1.199). Catalysed by sugar PTS system EIIA component: GII14_12335; glucose PTS system EIICB or EIICBA component: GII14_15485.

[Modules complete in this genome]
* UDP-GlcNAc biosynthesis, prokaryotes, Fru-6P => UDP-GlcNAc (M00909)
* UDP-MurNAc biosynthesis, Fru-6P => UDP-MurNAc (M00995)
* UDP-GlcA/GalA biosynthesis, UDP-Glc => UDP-GlcA => UDP-GalA (M00999)
* UDP-MurNAc biosynthesis, anhMurNAc => UDP-MurNAc (M00996)
